L-arginine biosynthesis in Geobacillus thermopakistaniensis

Class: Amino-acid biosynthesis. Proteins placed by automatic annotation (unreviewed entries).

Sub-pathway: N(2)-acetyl-L-ornithine from L-glutamate
Step 1 of 4: amino-acid N-acetyltransferase (EC 2.3.1.1); glutamate N-acetyltransferase (EC 2.3.1.35). Genes: argJ (T260_13325, A0A7U9J9F2)
  L-glutamate + acetyl-CoA = N-acetyl-L-glutamate + CoA + H(+) [RHEA:24292]
  N(2)-acetyl-L-ornithine + L-glutamate = N-acetyl-L-glutamate + L-ornithine [RHEA:15349]
Step 2 of 4: acetylglutamate kinase (EC 2.7.2.8). Genes: argB (T260_13330, A0A7U9J9P0)
  N-acetyl-L-glutamate + ATP = N-acetyl-L-glutamyl 5-phosphate + ADP [RHEA:14629]
Step 3 of 4: N-acetyl-gamma-glutamyl-phosphate reductase (EC 1.2.1.38). Genes: argC (T260_13320, A0A7U9J9G3)
  N-acetyl-L-glutamate 5-semialdehyde + phosphate + NADP(+) = N-acetyl-L-glutamyl 5-phosphate + NADPH + H(+) [RHEA:21588]
Step 4 of 4: acetylornithine transaminase (EC 2.6.1.11). Genes: argD (T260_13335, A0A7U9J9L1)
  N(2)-acetyl-L-ornithine + 2-oxoglutarate = N-acetyl-L-glutamate 5-semialdehyde + L-glutamate [RHEA:18049]

Sub-pathway: carbamoyl phosphate from bicarbonate
Step 1 of 1: carbamoyl-phosphate synthase (glutamine-hydrolyzing) (EC 6.3.5.5). Genes: carA (T260_13340, A0A7U9J9H2), carA (T260_09550, A0A7U9JAQ6)
  hydrogencarbonate + L-glutamine + 2 ATP + H2O = carbamoyl phosphate + L-glutamate + 2 ADP + phosphate + 2 H(+) [RHEA:18633]
  L-glutamine + H2O = L-glutamate + NH4(+) [RHEA:15889]
Step 1 of 1: carbamoyl-phosphate synthase (glutamine-hydrolyzing) (EC 6.3.5.5); carbamoyl-phosphate synthase (ammonia) (EC 6.3.4.16). Genes: carB (T260_13345, A0A7U9J9L2), carB (T260_09555, A0A7U9JAM7)
  hydrogencarbonate + L-glutamine + 2 ATP + H2O = carbamoyl phosphate + L-glutamate + 2 ADP + phosphate + 2 H(+) [RHEA:18633]
  hydrogencarbonate + NH4(+) + 2 ATP = carbamoyl phosphate + 2 ADP + phosphate + 2 H(+) [RHEA:18029]

Sub-pathway: L-arginine from L-ornithine and carbamoyl phosphate
Step 2 of 3: argininosuccinate synthase (EC 6.3.4.5). Genes: argG (T260_07410, A0A7U9JBL2)
  L-citrulline + L-aspartate + ATP = 2-(N(omega)-L-arginino)succinate + AMP + diphosphate + H(+) [RHEA:10932]
Step 3 of 3: argininosuccinate lyase (EC 4.3.2.1). Genes: argH (T260_07415, A0A7U9JBR4)
  2-(N(omega)-L-arginino)succinate = fumarate + L-arginine [RHEA:24020]

Not placed at a step:
Other members. Genes: argR (T260_08260, A0A7U9JBC9)
